One subsystem of EMBL GEMs Mycobacterium rutilum DSM 45405, a genome-scale metabolic model of Mycobacterium rutilum DSM 45405: 12 reactions and 2 genes.
The model file names no subsystems; reactions are grouped by the subsystem or pathway that their identifiers have in BiGG, VMH, KEGG or MetaCyc, so a group may be only a fragment of its pathway.

1. FASm220
   3 H+ + (S)-Methylmalonyl-CoA + 2 NADPH + Arachidic acid -> CO2 + CoA + H2O + 2 NADP+ + Methyl behenic acid  (cytosol)
   Genes: WP_083407473.1

2. FASm240
   3 H+ + (S)-Methylmalonyl-CoA + 2 NADPH + Methyl behenic acid -> CO2 + CoA + H2O + 2 NADP+ + Dimethyl lignoceric acid  (cytosol)
   Genes: WP_083407473.1

3. FASm260
   3 H+ + (S)-Methylmalonyl-CoA + 2 NADPH + Dimethyl lignoceric acid -> CO2 + CoA + H2O + 2 NADP+ + Tri-methyl hexacosanoate  (cytosol)
   Genes: WP_083407473.1

4. FASm280
   3 H+ + (S)-Methylmalonyl-CoA + 2 NADPH + Tri-methyl hexacosanoate -> CO2 + CoA + H2O + 2 NADP+ + Tetra-methyl octacosanoate  (cytosol)
   Genes: WP_083407473.1

5. PDIMAS
   2 H+ + 2 Tetra-methyl octacosanoate + Phthiocerol A -> 2 H2O + Phthiocerol dimycocerosate A (Mtb)  (cytosol)
   Genes: WP_083407484.1

6. ARACHTA
   Acyl carrier protein + Arachidyl coenzyme A <-> CoA + Eicosanoyl-ACP (n-C20:0)  (cytosol)

7. PREPTHS
   14 H+ + 2 Malonyl-CoA + 2 (S)-Methylmalonyl-CoA + 10 NADPH + Eicosanoyl-ACP (n-C20:0) -> 2 CO2 + 4 CoA + 5 H2O + 10 NADP+ + Phthiocerol precursor bound ACP  (cytosol)

8. PREPHACPH
   H2O + Phthiocerol precursor bound ACP -> Acyl carrier protein + H+ + Phthiocerol precursor  (cytosol)

9. PREPTTA
   Acyl carrier protein + Phthiocerol precursor bound coenzyme A <-> CoA + Phthiocerol precursor bound ACP  (cytosol)

10. FACOALPREPH
   ATP + CoA + Phthiocerol precursor -> AMP + Diphosphate + Phthiocerol precursor bound coenzyme A  (cytosol)
   Genes: WP_083407484.1

11. PHTHDLS
   H+ + Phthiocerol precursor -> CO2 + Phthiodolone  (cytosol)

12. PHTHS
   S-Adenosyl-L-methionine + NADPH + Phthiodolone -> S-Adenosyl-L-homocysteine + NADP+ + Phthiocerol A  (cytosol)

Subsystem: Membrane Metabolism